Methionine Metabolism in Pseudomonas oryzae KCTC 32247
Subsystem of EMBL GEMs Pseudomonas oryzae KCTC 32247, a genome-scale metabolic model of Pseudomonas oryzae KCTC 32247. It holds 19 reactions and 15 genes.
The model file names no subsystems; reactions are grouped by the subsystem or pathway that their identifiers have in BiGG, VMH, KEGG or MetaCyc, so a group may be only a fragment of its pathway.

1. Homoserine O trans acetylase, EC 2.3.1.31
   Acetyl-CoA + L-Homoserine <=> Coenzyme A + O Acetyl L homoserine  (cytosol)
   Genes: WP_090351382.1 and WP_090351384.1

2. O acetylhomoserine  thiol  lyase, EC 2.5.1.49
   Hydrogen sulfide + O Acetyl L homoserine => Acetate + H+ + L-Homocysteine  (cytosol)
   Genes: WP_090348014.1 or WP_090349603.1

3. Adenosylhomocysteinase, EC 3.3.1.1
   S-Adenosyl-L-homocysteine + H2O <=> Adenosine + L-Homocysteine  (cytosol)
   Genes: WP_090351433.1

4. Methionine synthase, EC 2.1.1.13
   5-Methyltetrahydrofolate + L-Homocysteine => H+ + L-Methionine + 5,6,7,8-Tetrahydrofolate  (cytosol)
   Genes: WP_090348361.1 or WP_090349099.1

5. Methionine adenosyltransferase, EC 2.5.1.6
   ATP + H2O + L-Methionine => S-Adenosyl-L-methionine + Phosphate + Diphosphate  (cytosol)
   Genes: WP_090349780.1 or WP_090352017.1

6. Cytosine 5 methyltransferase, EC 2.1.1.37
   S-Adenosyl-L-methionine + Cytosine <=> S-Adenosyl-L-homocysteine + H+ + 5-Methylcytosine  (cytosol)

7. Methionine g lyase, EC 4.4.1.11
   H2O + L-Methionine => 2-Oxobutanoate + Ammonium + Methanethiol  (cytosol)
   Genes: WP_090347307.1

8. Methionine oxidation (spontaneous)
   Hydrogen peroxide + L-Methionine => H2O + L-Methionine Sulfoxide  (cytosol)
   Genes: none (spontaneous)

9. L-methionine-S-oxide reductase, EC 1.8.4.14
   L-Methionine Sulfoxide + Reduced thioredoxin => H2O + L-Methionine + Oxidized thioredoxin  (cytosol)
   Genes: WP_090347372.1 or (WP_090349596.1 and WP_090350128.1) or (WP_090349596.1 and WP_090350424.1)

10. Methionine oxidation 2 (spontaneous)
   Hydrogen peroxide + L-Methionine => H2O + L-methionine-R-sulfoxide  (cytosol)
   Genes: none (spontaneous)

11. L-methionine-R-sulfoxide reductase, EC 1.8.4.14
   L-methionine-R-sulfoxide + Reduced thioredoxin => H2O + L-Methionine + Oxidized thioredoxin  (cytosol)
   Genes: WP_090347372.1 or (WP_090347689.1 and WP_090350128.1) or (WP_090347689.1 and WP_090350424.1)

12. METS, EC 2.1.1.13
   5-Methyltetrahydrofolate + L-Homocysteine => L-Methionine + 5,6,7,8-Tetrahydrofolate  (cytosol)
   Genes: WP_090349099.1

13. Metb1, EC 2.5.1.48
   L-Cysteine + O Acetyl L homoserine => Acetate + L-Cystathionine + H+  (cytosol)
   Genes: WP_090348014.1

14. Cystathionine g lyase, EC 4.4.1.1
   L-Cystathionine + H2O => 2-Oxobutanoate + L-Cysteine + Ammonium  (cytosol)
   Genes: WP_090348014.1

15. O-succinylhomoserine lyase (L-cysteine), EC 2.5.1.48
   L-Cysteine + O-Succinyl-L-homoserine => L-Cystathionine + H+ + Succinate  (cytosol)
   Genes: WP_090348014.1 or (WP_090347307.1 and WP_090348014.1)

16. Cystathionine b-lyase, EC 4.4.1.8
   L-Cystathionine + H2O => L-Homocysteine + Ammonium + Pyruvate  (cytosol)
   Genes: WP_090348014.1

17. Homoserine O-succinyltransferase, EC 2.3.1.46
   L-Homoserine + Succinyl-CoA => Coenzyme A + O-Succinyl-L-homoserine  (cytosol)

18. O-succinylhomoserine lyase (H2S), EC 2.5.1.48
   Hydrogen sulfide + O-Succinyl-L-homoserine => H+ + L-Homocysteine + Succinate  (cytosol)
   Genes: WP_090348014.1

19. O succinylhomoserine lyase  elimination   reversible, EC 4.2.99.9
   H2O + O-Succinyl-L-homoserine => 2-Oxobutanoate + H+ + Ammonium + Succinate  (cytosol)
   Genes: WP_090348014.1 or (WP_090347307.1 and WP_090348014.1)